PPP6C
Organism: Homo sapiens
Modification: phosphorylation
Evidence: text mining, prediction, high-throughput screens or automatic expansion of pathway diagrams; not curated as such by hand; the effect may be indirect
Protein name: Serine/threonine-protein phosphatase 6 catalytic subunit

Proteins and sites reported downstream:
PRKDC: Ser3205 [REACH; PMID 24844881]
ULK1: Ser556 [REACH; PMID 30022064]